A KEGG organism pathway
Organism: Macaca thibetana thibetana (Pere David's macaque) (Eukaryotes > Animals > Mammals > Primates)
Genes are placed on KEGG's reference pathway by orthology. The organism may not use every step.

## Interactions and regulation (reference wiring, genes placed by orthology)
* D-Fructose activates PIK3R2 group (PIK3R2, PIK3R1, PIK3R3, PIK3CA, PIK3CB, PIK3CD).
* PIK3R2 group activates Phosphatidylinositol-3,4,5-trisphosphate.
* Phosphatidylinositol-3,4,5-trisphosphate activates AKT2/AKT3/AKT1.
* AKT2/AKT3/AKT1 indirectly activates SLC2A5.
* The complex of TAS1R2 + TAS1R3 activates GNAT3.
* GNAT3 activates PLCB3 group (PLCB3, PLCB2, PLCB1, PLCB4).
* PLCB3 group activates Diacylglycerol.
* Diacylglycerol activates PRKCB.
* PRKCB indirectly activates SLC2A2.

## Genes
* ATP1A1 (126930636): sodium/potassium-transporting ATPase subunit alpha [K01539; EC 7.2.2.13]
* LCT (126932258): lactase-phlorizin hydrolase [K01229; EC 3.2.1.108, 3.2.1.62]
* G6PC2 (126932332): glucose-6-phosphatase [K01084; EC 3.1.3.9]
* HK2 (126933978): hexokinase-2 [K00844; EC 2.7.1.1]
* PLCB3 (126935554): 1-phosphatidylinositol 4,5-bisphosphate phosphodiesterase beta-3 [K05858; EC 3.1.4.11]
* ATP1A4 (126935653): sodium/potassium-transporting ATPase subunit alpha [K01539; EC 7.2.2.13]
* 126935658: sodium/potassium-transporting ATPase subunit alpha [K01539; EC 7.2.2.13]
* SLC37A4 (126936051): glucose-6-phosphate exchanger SLC37A4 isoform X1 [K08171]
* FXYD2 (126936069): sodium/potassium-transporting ATPase subunit gamma isoform X1 [K01538]
* G6PC1 (126938517): glucose-6-phosphatase [K01084; EC 3.1.3.9]
* G6PC3 (126938691): glucose-6-phosphatase [K01084; EC 3.1.3.9]
* ATP1B2 (126939753): sodium\/potassium-transporting ATPase subunit beta-2 [K01540]
* ATP1A3 (126941746): sodium/potassium-transporting ATPase subunit alpha [K01539; EC 7.2.2.13]
* AKT2 (126942032): RAC serine/threonine-protein kinase [K04456; EC 2.7.11.1]
* PIK3R2 (126942202): phosphatidylinositol 3-kinase regulatory subunit beta isoform X1 [K02649]
* AKT3 (126943096): RAC serine/threonine-protein kinase [K04456; EC 2.7.11.1]
* PRKCB (126944386): classical protein kinase C beta type [K19662; EC 2.7.11.13]
* ATP1B4 (126946110): protein ATP1B4 isoform X1 [K01540]
* ATP1B3 (126947470): sodium\/potassium-transporting ATPase subunit beta-3 isoform X1 [K01540]
* SI (126947525): sucrase-isomaltase [K01203; EC 3.2.1.48, 3.2.1.10]
* PIK3CA (126947557): phosphatidylinositol 4,5-bisphosphate 3-kinase catalytic subunit alpha isoform [K00922; EC 2.7.1.153]
* 126947718: alpha-amylase [K01176; EC 3.2.1.1]
* 126947750: alpha-amylase [K01176; EC 3.2.1.1]
* PIK3CB (126948170): phosphatidylinositol 4,5-bisphosphate 3-kinase catalytic subunit beta isoform [K00922; EC 2.7.1.153]
* SLC2A2 (126948355): solute carrier family 2, facilitated glucose transporter member 2 isoform X1 [K07593]
* CACNA1D (126948779): voltage-dependent calcium channel L type alpha-1D [K04851]
* MGAM (126949627): maltase-glucoamylase [K12047; EC 3.2.1.20, 3.2.1.3]
* ATP1B1 (126950778): sodium\/potassium-transporting ATPase subunit beta-1 [K01540]
* GNAT3 (126951241): guanine nucleotide-binding protein G(t) subunit alpha 3 [K19729]
* TAS1R3 (126951587): taste receptor type 1 member 3 [K04626]
* PIK3CD (126952893): phosphatidylinositol 4,5-bisphosphate 3-kinase catalytic subunit delta isoform isoform X1 [K00922; EC 2.7.1.153]
* SLC2A5 (126953066): solute carrier family 2, facilitated glucose transporter member 5 [K08143]
* TAS1R2 (126954780): taste receptor type 1 member 2 [K04625]
* HK3 (126956315): hexokinase-3 [K00844; EC 2.7.1.1]
* PIK3R1 (126956531): phosphatidylinositol 3-kinase regulatory subunit alpha isoform X1 [K02649]
* AKT1 (126959416): RAC serine/threonine-protein kinase [K04456; EC 2.7.11.1]
* PLCB2 (126959796): 1-phosphatidylinositol 4,5-bisphosphate phosphodiesterase beta-2 isoform X1 [K05858; EC 3.1.4.11]
* PIK3R3 (126961422): phosphatidylinositol 3-kinase regulatory subunit gamma isoform X1 [K02649]
* HK1 (126963159): hexokinase-1 isoform X1 [K00844; EC 2.7.1.1]
* HKDC1 (126963184): hexokinase HKDC1 [K00844; EC 2.7.1.1]
* SLC5A1 (126964146): sodium/glucose cotransporter 1 [K14158]
* PLCB1 (126964414): 1-phosphatidylinositol 4,5-bisphosphate phosphodiesterase beta-1 isoform X1 [K05858; EC 3.1.4.11]
* PLCB4 (126964415): 1-phosphatidylinositol 4,5-bisphosphate phosphodiesterase beta-4 isoform X1 [K05858; EC 3.1.4.11]

## Compounds on the reference map, across all species
CO2; D-Glucose; Acetate; Calcium cation; Sucrose; D-Glucose 6-phosphate; D-Fructose; D-Galactose; Propanoate; Diacylglycerol; Maltose; Potassium cation; Lactose; Butanoic acid; Hydrogen; Starch; Xylan; Pectin; Cellulose; Sodium cation; Fructan; Maltotriose; Limit dextrin; Phosphatidylinositol-3,4,5-trisphosphate; Gum arabic; Saccharin sodium anhydrous; Sucralose

This pathway is Carbohydrate digestion and absorption - Macaca thibetana thibetana (Pere David's macaque).
KEGG pathway mthb04973
Class: Organismal Systems > Digestive system

Dietary carbohydrate in humans and omnivorous animals is a major nutrient. The carbohydrates that we ingest vary from the lactose in milk to complex carbohydrates. These carbohydrates are digested to monosaccharides, mostly glucose, galactose and fructose, prior to absorption in the small intestine. Glucose and galactose are initially transported into the enterocyte by SGLT1 located in the apical brush border membrane and then exit through the basolateral membrane by either GLUT2 or exocytosis. In a new model of intestinal glucose absorption, transport by SGLT1 induces rapid insertion and activation of GLUT2 in the brush border membrane by a PKC betaII-dependent mechanism. Moreover, trafficking of apical GLUT2 is rapidly up-regulated by glucose and artificial sweeteners, which act through T1R2 + T1R3/alpha-gustducin to activate PLC-beta2 and PKC-beta II. Fructose is transported separately by the brush border GLUT5 and then released out of the enterocyte into the blood by GLUT2.

## Related pathways
* Tight junction; Taste transduction; Salivary secretion; Pancreatic secretion
